Organism: Rattus norvegicus (translated from human by orthology)
Evidence: text mining, prediction, high-throughput screens or automatic expansion of pathway diagrams; not curated as such by hand

Text-mined or predicted regulation:
- Transcription factors without a cited paper, each regulates transcription of [this gene product]: A0A8I5ZMQ8, Foxa1, Gata2, Tfap2c [PAZAR, DoRothEA confidence D]; A6HID6 [HOCOMOCO, ReMap, DoRothEA confidence C]

Target: A6K6R3
Identifier: A6K6R3